Target: NRXN1
Organism: Homo sapiens
Evidence: text mining, prediction, high-throughput screens or automatic expansion of pathway diagrams; not curated as such by hand
Identifier: Q9ULB1
Protein name: Neurexin-1

Text-mined or predicted regulation:
- PHOX2A (Paired mesoderm homeobox protein 2A) induces transcription of NRXN1 [ExTRI; PMID 11578868]
- Transcription factors without a cited paper, each regulates transcription of NRXN1: AHR, AR, ARNT, ASCL1, BMAL1, CDX2, CEBPB, EOMES, ERG, FOS, GATA2, GTF2B, HIF1A, IRF4, LEF1, MAFB, MAFF, MAFK, MBD2, MEIS1, NANOG, NCOA3, NME2, NR3C1, OTX2, PAX8, PDX1, POU2F1, POU4F2, POU5F1, PRDM1, SOX11, TEAD4, TERF1, TP63, TP73, XBP1, ZNF750 [ReMap, DoRothEA confidence D]; CEBPA, EGR1, PRDM14, STAT1 [PAZAR, DoRothEA confidence D]; CTCF, MITF, TAL1, TP53 [PAZAR, ReMap, DoRothEA confidence B]; ESRRA [ARACNe-GTEx, ReMap, DoRothEA confidence C]; FOXA1 [HOCOMOCO, JASPAR, PAZAR, ReMap, DoRothEA confidence B]; FOXA2, HOXB13, ONECUT1, SPI1 [JASPAR, ReMap, DoRothEA confidence C]; FOXP1 [HOCOMOCO, JASPAR, ReMap, DoRothEA confidence C]; HNF1B, SIX2 [HOCOMOCO, ReMap, DoRothEA confidence C]; REST [ENCODE-proximal, HOCOMOCO, JASPAR, ReMap, DoRothEA confidence C]; SOX2 [ARACNe-GTEx, PAZAR, ReMap, DoRothEA confidence B]